A KEGG organism pathway
Organism: Streptomyces koelreuteriae (Prokaryotes > Bacteria > Actinomycetota > Streptomyces)
The steps and any description are KEGG's general ones. This genome's genes are matched to them by orthology.

## Reactions
- Dolichyl phosphate D-mannose + [Protein]-L-serine <=> Dolichyl phosphate + G13027 (R07620, EC 2.4.1.109). Catalysed by dolichyl-phosphate-mannose-protein mannosyltransferase: KJK29_22230.

Name of this pathway: Other types of O-glycan biosynthesis - Streptomyces koelreuteriae
KEGG pathway skg00514
Class: Metabolism > Glycan biosynthesis and metabolism

O-linked glycosylation is the attachment of monosaccharides to the hydroxyl groups of amino acids, mostly serine and threonine, and is found in eukaryotes, archaea and bacteria. O-glycans exhibit diverse types of modifications where the innermost monosaccharide is N-acetylgalactosamine (map00512), mannose in mammals (map00515), and others (this map) including N-acetylglucosamine, fucose, glucose, galactose, mannose in yeast and arabinose in plants.
